EMBL GEMs Streptomyces glaucescens GLA O: Membrane Lipid Metabolism
Organism: Streptomyces glaucescens GLA O
51 reactions and 26 genes.
The model file names no subsystems; reactions are grouped by the subsystem or pathway that their identifiers have in BiGG, VMH, KEGG or MetaCyc, so a group may be only a fragment of its pathway.

1. Acyl-CoA dehydrogenase (butanoyl-CoA) (ACOAD1f), EC 1.3.99.3
   Butanoyl-CoA + Flavin adenine dinucleotide oxidized ⇌ Crotonoyl-CoA + Flavin adenine dinucleotide reduced  (cytosol)
   Genes: WP_043498603.1 or WP_043498606.1 or WP_043499411.1 or WP_043502586.1 or WP_043504769.1 or WP_043505092.1 or WP_078957709.1

2. 3-hydroxyacyl-CoA dehydratase (3-hydroxybutanoyl-CoA) (ECOAH1), EC 4.2.1.55
   (S)-3-Hydroxybutanoyl-CoA ⇌ Crotonoyl-CoA + H2O  (cytosol)
   Genes: WP_043499640.1 or WP_043503638.1 or WP_043503888.1 or WP_043504246.1 or WP_043504799.1 or WP_043505279.1

3. Acyl-CoA dehydrogenase (hexanoyl-CoA) (ACOAD2f), EC 1.3.99.3
   Flavin adenine dinucleotide oxidized + Hexanoyl-CoA (n-C6:0CoA) ⇌ Flavin adenine dinucleotide reduced + Trans-Hex-2-enoyl-CoA  (cytosol)
   Genes: WP_043498603.1 or WP_043498606.1 or WP_043499411.1 or WP_043502586.1 or WP_043504769.1 or WP_043505092.1 or WP_078957709.1

4. 3-hydroxyacyl-CoA dehydratase (3-hydroxyhexanoyl-CoA) (ECOAH2), EC 4.2.1.74
   (S)-3-Hydroxyhexanoyl-CoA ⇌ H2O + Trans-Hex-2-enoyl-CoA  (cytosol)
   Genes: WP_043499640.1 or WP_043503638.1 or WP_043503888.1 or WP_043504246.1 or WP_043504799.1 or WP_043505279.1

5. Acyl-CoA dehydrogenase (octanoyl-CoA) (ACOAD3f), EC 1.3.99.3
   Flavin adenine dinucleotide oxidized + Octanoyl-CoA (n-C8:0CoA) ⇌ Flavin adenine dinucleotide reduced + Trans-Oct-2-enoyl-CoA  (cytosol)
   Genes: WP_043498603.1 or WP_043498606.1 or WP_043499411.1 or WP_043502586.1 or WP_043504769.1 or WP_078957709.1

6. 3-hydroxyacyl-CoA dehydratase (3-hydroxyoctanoyl-CoA) (ECOAH3), EC 4.2.1.74
   (S)-3-Hydroxyoctanoyl-CoA ⇌ H2O + Trans-Oct-2-enoyl-CoA  (cytosol)
   Genes: WP_043499640.1 or WP_043503638.1 or WP_043503888.1 or WP_043504246.1 or WP_043504799.1 or WP_043505279.1

7. Acyl-CoA dehydrogenase (dodecanoyl-CoA) (ACOAD5f), EC 1.3.99.3
   Dodecanoyl-CoA (n-C12:0CoA) + Flavin adenine dinucleotide oxidized → Trans-Dodec-2-enoyl-CoA + Flavin adenine dinucleotide reduced  (cytosol)
   Genes: WP_043498603.1 or WP_043498606.1 or WP_043499411.1 or WP_043502586.1 or WP_043504769.1 or WP_078957709.1

8. 3-hydroxyacyl-CoA dehydratase (3-hydroxydodecanoyl-CoA) (ECOAH5), EC 4.2.1.74
   (S)-3-Hydroxydodecanoyl-CoA ⇌ Trans-Dodec-2-enoyl-CoA + H2O  (cytosol)
   Genes: WP_043499640.1 or WP_043503888.1 or WP_043504246.1 or WP_043504799.1 or WP_043505279.1

9. Acyl-CoA dehydrogenase (tetradecanoyl-CoA) (ACOAD6f), EC 1.3.99.3
   Flavin adenine dinucleotide oxidized + Tetradecanoyl-CoA (n-C14:0CoA) ⇌ Flavin adenine dinucleotide reduced + Trans-Tetradec-2-enoyl-CoA  (cytosol)
   Genes: WP_043498603.1 or WP_043498606.1 or WP_043499411.1 or WP_043502586.1 or WP_043504769.1 or WP_078957709.1

10. 3-cis-2-trans-enoyl-CoA isomerase (CTECOAI6), EC 5.3.3.8
   Tetradecenoyl-CoA (n-C14:1CoA) ⇌ Trans-Tetradec-2-enoyl-CoA  (cytosol)
   Genes: WP_043499640.1 or WP_043503888.1 or WP_043504246.1 or WP_043505279.1

11. 3-hydroxyacyl-CoA dehydratase (3-hydroxytetradecanoyl-CoA) (ECOAH6), EC 4.2.1.74
   (S)-3-Hydroxytetradecanoyl-CoA ⇌ H2O + Trans-Tetradec-2-enoyl-CoA  (cytosol)
   Genes: WP_043499640.1 or WP_043503638.1 or WP_043503888.1 or WP_043504246.1 or WP_043504799.1 or WP_043505279.1

12. Acyl-CoA dehydrogenase (octadecanoyl-CoA) (ACOAD8f)
   Flavin adenine dinucleotide oxidized + Stearoyl-CoA (n-C18:0CoA) ⇌ Flavin adenine dinucleotide reduced + Trans-Octadec-2-enoyl-CoA  (cytosol)
   Genes: WP_043498603.1 or WP_043498606.1 or WP_043499411.1 or WP_043502586.1 or WP_043504769.1 or WP_078957709.1

13. 3-cis-2-trans-enoyl-CoA isomerase (CTECOAI8), EC 5.3.3.8
   Octadecenoyl-CoA (n-C18:1CoA) ⇌ Trans-Octadec-2-enoyl-CoA  (cytosol)
   Genes: WP_043499640.1 or WP_043503888.1 or WP_043504246.1 or WP_043505279.1

14. 3-hydroxyacyl-CoA dehydratase (3-hydroxyoctadecanoyl-CoA) (ECOAH8), EC 4.2.1.134
   (S)-3-Hydroxyoctadecanoyl-CoA ⇌ H2O + Trans-Octadec-2-enoyl-CoA  (cytosol)
   Genes: WP_043499640.1 or WP_043503888.1 or WP_043504246.1 or WP_043504799.1 or WP_043505279.1

15. 3-cis-2-trans-enoyl-CoA isomerase (CTECOAI7), EC 5.3.3.8
   Hexadecenoyl-CoA (n-C16:1CoA) ⇌ Trans-Hexadec-2-enoyl-CoA  (cytosol)
   Genes: WP_043499640.1 or WP_043503888.1 or WP_043504246.1 or WP_043505279.1

16. Acyl-CoA dehydrogenase (hexadecanoyl-CoA) (ACOAD7f), EC 1.3.99.3
   Flavin adenine dinucleotide oxidized + Palmitoyl-CoA (n-C16:0CoA) ⇌ Flavin adenine dinucleotide reduced + Trans-Hexadec-2-enoyl-CoA  (cytosol)
   Genes: WP_043498603.1 or WP_043498606.1 or WP_043499411.1 or WP_043502586.1 or WP_043504769.1 or WP_078957709.1

17. 3-hydroxyacyl-CoA dehydratase (3-hydroxyhexadecanoyl-CoA) (ECOAH7), EC 4.2.1.74
   (S)-3-Hydroxyhexadecanoyl-CoA ⇌ H2O + Trans-Hexadec-2-enoyl-CoA  (cytosol)
   Genes: WP_043499640.1 or WP_043503638.1 or WP_043503888.1 or WP_043504246.1 or WP_043504799.1 or WP_043505279.1

18. Acetyl-CoA C-acetyltransferase (ACACT1r), EC 2.3.1.9
   2 Acetyl-CoA ⇌ Acetoacetyl-CoA + Coenzyme A  (cytosol)
   Genes: WP_043498766.1 or WP_043501475.1 or WP_043505348.1 or WP_078957845.1

19. 3-hydroxyacyl-CoA dehydrogenase (acetoacetyl-CoA) (HACD1), EC 1.1.1.35
   Acetoacetyl-CoA + H+ + Nicotinamide adenine dinucleotide - reduced ⇌ (S)-3-Hydroxybutanoyl-CoA + Nicotinamide adenine dinucleotide  (cytosol)
   Genes: WP_043504166.1 or WP_043504799.1 or WP_043505095.1

20. 3-hydroxyacyl-CoA dehydrogenase (acetoacetyl-CoA) (HACD1i), EC 1.1.1.35
   (S)-3-Hydroxybutanoyl-CoA + Nicotinamide adenine dinucleotide → Acetoacetyl-CoA + H+ + Nicotinamide adenine dinucleotide - reduced  (cytosol)
   Genes: WP_043504799.1

21. 3-ketoacyl-CoA thiolase (KAT1), EC 2.3.1.9
   Acetoacetyl-CoA + Coenzyme A → 2 Acetyl-CoA  (cytosol)
   Genes: WP_043501475.1

22. Acetyl-CoA C-acyltransferase (butanoyl-CoA) (r) (ACACT2r), EC 2.3.1.9
   Acetyl-CoA + Butanoyl-CoA ⇌ 3-Oxohexanoyl-CoA + Coenzyme A  (cytosol)
   Genes: WP_043498766.1 or WP_043501475.1

23. 3-hydroxyacyl-CoA dehydrogenase (3-oxohexanoyl-CoA) (HACD2), EC 1.1.1.35
   3-Oxohexanoyl-CoA + H+ + Nicotinamide adenine dinucleotide - reduced ⇌ (S)-3-Hydroxyhexanoyl-CoA + Nicotinamide adenine dinucleotide  (cytosol)
   Genes: WP_043504166.1 or WP_043504799.1 or WP_043505095.1

24. 3-hydroxyacyl-CoA dehydrogenase (3-oxohexanoyl-CoA) (HACD2i), EC 1.1.1.35
   (S)-3-Hydroxyhexanoyl-CoA + Nicotinamide adenine dinucleotide → 3-Oxohexanoyl-CoA + H+ + Nicotinamide adenine dinucleotide - reduced  (cytosol)
   Genes: WP_043504799.1

25. Acetyl-CoA C-acyltransferase (hexanoyl-CoA) (r) (ACACT3r), EC 2.3.1.9
   Acetyl-CoA + Hexanoyl-CoA (n-C6:0CoA) ⇌ 3-Oxooctanoyl-CoA + Coenzyme A  (cytosol)
   Genes: WP_043498766.1 or WP_043501475.1

26. 3-hydroxyacyl-CoA dehydrogenase (3-oxooctanoyl-CoA) (HACD3), EC 1.1.1.35
   3-Oxooctanoyl-CoA + H+ + Nicotinamide adenine dinucleotide - reduced ⇌ (S)-3-Hydroxyoctanoyl-CoA + Nicotinamide adenine dinucleotide  (cytosol)
   Genes: WP_043504166.1 or WP_043504799.1 or WP_043505095.1

27. 3-hydroxyacyl-CoA dehydrogenase (3-oxooctanoyl-CoA) (HACD3i), EC 1.1.1.35
   (S)-3-Hydroxyoctanoyl-CoA + Nicotinamide adenine dinucleotide → 3-Oxooctanoyl-CoA + H+ + Nicotinamide adenine dinucleotide - reduced  (cytosol)
   Genes: WP_043504799.1

28. Acetyl-CoA C-acyltransferase (octanoyl-CoA) (r) (ACACT4r), EC 2.3.1.9
   Acetyl-CoA + Octanoyl-CoA (n-C8:0CoA) ⇌ 3-Oxodecanoyl-CoA + Coenzyme A  (cytosol)
   Genes: WP_043498766.1 or WP_043501475.1

29. 3-hydroxyacyl-CoA dehydrogenase (3-oxodecanoyl-CoA) (HACD4), EC 1.1.1.35
   3-Oxodecanoyl-CoA + H+ + Nicotinamide adenine dinucleotide - reduced ⇌ (S)-3-Hydroxydecanoyl-CoA + Nicotinamide adenine dinucleotide  (cytosol)
   Genes: WP_043504166.1 or WP_043504799.1 or WP_043505095.1

30. 3-hydroxyacyl-CoA dehydratase (3-hydroxydecanoyl-CoA) (ECOAH4), EC 4.2.1.74
   (S)-3-Hydroxydecanoyl-CoA ⇌ Trans-Dec-2-enoyl-CoA + H2O  (cytosol)
   Genes: WP_043499640.1 or WP_043503638.1 or WP_043503888.1 or WP_043504246.1 or WP_043504799.1 or WP_043505279.1

31. Acyl-CoA dehydrogenase (decanoyl-CoA) (ACOAD4f), EC 1.3.99.3
   Decanoyl-CoA (n-C10:0CoA) + Flavin adenine dinucleotide oxidized ⇌ Trans-Dec-2-enoyl-CoA + Flavin adenine dinucleotide reduced  (cytosol)
   Genes: WP_043498603.1 or WP_043498606.1 or WP_043499411.1 or WP_043502586.1 or WP_043504769.1 or WP_078957709.1

32. 3-hydroxyacyl-CoA dehydrogenase (3-oxodecanoyl-CoA) (HACD4i), EC 1.1.1.35
   (S)-3-Hydroxydecanoyl-CoA + Nicotinamide adenine dinucleotide → 3-Oxodecanoyl-CoA + H+ + Nicotinamide adenine dinucleotide - reduced  (cytosol)
   Genes: WP_043504799.1

33. Acetyl-CoA C-acyltransferase (dodecanoyl-CoA) (r) (ACACT6r), EC 2.3.1.9
   Acetyl-CoA + Dodecanoyl-CoA (n-C12:0CoA) ⇌ 3-Oxotetradecanoyl-CoA + Coenzyme A  (cytosol)
   Genes: WP_043498766.1

34. 3-hydroxyacyl-CoA dehydrogenase (3-oxotetradecanoyl-CoA) (HACD6), EC 1.1.1.35
   3-Oxotetradecanoyl-CoA + H+ + Nicotinamide adenine dinucleotide - reduced ⇌ (S)-3-Hydroxytetradecanoyl-CoA + Nicotinamide adenine dinucleotide  (cytosol)
   Genes: WP_043504166.1 or WP_043504799.1 or WP_043505095.1

35. 3-hydroxyacyl-CoA dehydrogenase (3-oxotetradecanoyl-CoA) (HACD6i), EC 1.1.1.35
   (S)-3-Hydroxytetradecanoyl-CoA + Nicotinamide adenine dinucleotide → 3-Oxotetradecanoyl-CoA + H+ + Nicotinamide adenine dinucleotide - reduced  (cytosol)
   Genes: WP_043504799.1

36. Acetyl-CoA C-acyltransferase (tetradecanoyl-CoA) (r) (ACACT7r), EC 2.3.1.9
   Acetyl-CoA + Tetradecanoyl-CoA (n-C14:0CoA) ⇌ 3-Oxohexadecanoyl-CoA + Coenzyme A  (cytosol)
   Genes: WP_043498766.1 or WP_043501475.1

37. 3-hydroxyacyl-CoA dehydrogenase (3-oxohexadecanoyl-CoA) (HACD7), EC 1.1.1.35
   3-Oxohexadecanoyl-CoA + H+ + Nicotinamide adenine dinucleotide - reduced ⇌ (S)-3-Hydroxyhexadecanoyl-CoA + Nicotinamide adenine dinucleotide  (cytosol)
   Genes: WP_043504166.1 or WP_043504799.1 or WP_043505095.1

38. 3-hydroxyacyl-CoA dehydrogenase (3-oxohexadecanoyl-CoA) (HACD7i), EC 1.1.1.35
   (S)-3-Hydroxyhexadecanoyl-CoA + Nicotinamide adenine dinucleotide → 3-Oxohexadecanoyl-CoA + H+ + Nicotinamide adenine dinucleotide - reduced  (cytosol)
   Genes: WP_043504799.1

39. Acetyl-CoA acyltransferase (hexadecanoyl-CoA), (r) (ACACT8r)
   3-Oxooctadecanoyl-CoA + Coenzyme A ⇌ Acetyl-CoA + Palmitoyl-CoA (n-C16:0CoA)  (cytosol)
   Genes: WP_043498766.1 or WP_043501475.1

40. Acetyl-CoA carboxylase (ACCOAC), EC 6.4.1.2
   Acetyl-CoA + ATP + Bicarbonate → ADP + H+ + Malonyl-CoA + Phosphate  (cytosol)
   Genes: WP_043503633.1 and WP_052413654.1

41. Malonyl-CoA-ACP transacylase (MCOATA), EC 2.3.1.86
   Acyl carrier protein + Malonyl-CoA ⇌ Coenzyme A + Malonyl-[acyl-carrier protein]  (cytosol)
   Genes: WP_043500558.1

42. Beta-ketoacyl-ACP synthase (KAS14), EC 2.3.1.86
   Acetyl-ACP + H+ + Malonyl-[acyl-carrier protein] → Acyl carrier protein + Acetoacetyl-ACP + CO2  (cytosol)
   Genes: WP_043500566.1 or WP_043505397.1 or WP_043506704.1

43. Acetyl-CoA ACP transacylase (ACOATA), EC 2.3.1.86
   Acyl carrier protein + Acetyl-CoA ⇌ Acetyl-ACP + Coenzyme A  (cytosol)
   Genes: WP_043500566.1 or WP_043505397.1 or WP_043506704.1

44. Beta-ketoacyl-ACP synthase (2) (KAS15), EC 2.3.1.180
   Acetyl-CoA + H+ + Malonyl-[acyl-carrier protein] → Acetoacetyl-ACP + CO2 + Coenzyme A  (cytosol)
   Genes: WP_043500566.1 or WP_043506704.1

45. 3-hydroxy-myristoyl-ACP synthesis (KAS16)
   Dodecanoyl-ACP (n-C12:0ACP) + 2 H+ + Malonyl-[acyl-carrier protein] + Nicotinamide adenine dinucleotide phosphate - reduced → (R)-3-Hydroxytetradecanoyl-[acyl-carrier protein] + Acyl carrier protein + CO2 + Nicotinamide adenine dinucleotide phosphate  (cytosol)
   Genes: WP_043498792.1 and WP_043500566.1

46. Malonyl-ACP decarboxylase (MACPD), EC 4.1.1.87
   H+ + Malonyl-[acyl-carrier protein] → Acetyl-ACP + CO2  (cytosol)
   Genes: WP_043500566.1 or WP_043506704.1

47. Acetyl-CoA C-acyltransferase (decanoyl-CoA) (r) (ACACT5r), EC 2.3.1.9
   3-Oxododecanoyl-CoA + Coenzyme A → Acetyl-CoA + Decanoyl-CoA (n-C10:0CoA)  (cytosol)
   Genes: WP_043498766.1

48. 3-hydroxyacyl-CoA dehydrogenase (3-oxododecanoyl-CoA) (HACD5), EC 1.1.1.35
   3-Oxododecanoyl-CoA + H+ + Nicotinamide adenine dinucleotide - reduced ⇌ (S)-3-Hydroxydodecanoyl-CoA + Nicotinamide adenine dinucleotide  (cytosol)
   Genes: WP_043504166.1 or WP_043504799.1 or WP_043505095.1

49. 3-hydroxyacyl-CoA dehydrogenase (3-oxododecanoyl-CoA) (HACD5i), EC 1.1.1.35
   (S)-3-Hydroxydodecanoyl-CoA + Nicotinamide adenine dinucleotide → 3-Oxododecanoyl-CoA + H+ + Nicotinamide adenine dinucleotide - reduced  (cytosol)
   Genes: WP_043504799.1

50. 3-hydroxyacyl-CoA dehydrogenase (3-oxooctadecanoyl-CoA), peroxisomal (HACD8), EC 1.1.1.35
   3-Oxooctadecanoyl-CoA + H+ + Nicotinamide adenine dinucleotide - reduced ⇌ (S)-3-Hydroxyoctadecanoyl-CoA + Nicotinamide adenine dinucleotide  (cytosol)
   Genes: WP_043504166.1 or WP_043504799.1 or WP_043505095.1

51. 3-hydroxyacyl-CoA dehydrogenase (3-oxooctadecanoyl-CoA) (HACD8i), EC 1.1.1.35
   (S)-3-Hydroxyoctadecanoyl-CoA + Nicotinamide adenine dinucleotide → 3-Oxooctadecanoyl-CoA + H+ + Nicotinamide adenine dinucleotide - reduced  (cytosol)
   Genes: WP_043504799.1